Myo-inositol biosynthesis in Epichloe festucae Fl1

Class: Polyol metabolism. Proteins placed by automatic annotation (unreviewed entries).

Sub-pathway: myo-inositol from D-glucose 6-phosphate
Step 1 of 2: inositol-3-phosphate synthase (EC 5.5.1.4). Genes: INPS1 (C2857_002851, A0A7S9PWQ8)
  D-glucose 6-phosphate = 1D-myo-inositol 3-phosphate [RHEA:10716]
Step 2 of 2: inositol-phosphate phosphatase (EC 3.1.3.25). Genes: C2857_001415 (A0A7S9KU89)
  a myo-inositol phosphate + H2O = myo-inositol + phosphate [RHEA:24056]
